A KEGG organism pathway
Organism: Chryseobacterium carnipullorum (Prokaryotes > Bacteria > Bacteroidota > Chryseobacterium)
The steps and any description are KEGG's general ones. This genome's genes are matched to them by orthology.

[Reaction sequence 1 (genes listed for only part of it)]
1) UDP-N-acetyl-alpha-D-glucosamine => UDP-3-O-(3-hydroxytetradecanoyl)-N-acetylglucosamine. (3R)-3-Hydroxytetradecanoyl-[acyl-carrier protein] + UDP-N-acetyl-alpha-D-glucosamine <=> Acyl-carrier protein + UDP-3-O-(3-hydroxytetradecanoyl)-N-acetylglucosamine (R04567, EC 2.3.1.129). Catalysed by UDP-N-acetylglucosamine acyltransferase: EG346_11990.
2) UDP-3-O-(3-hydroxytetradecanoyl)-N-acetylglucosamine => UDP-3-O-(3-hydroxytetradecanoyl)-D-glucosamine. UDP-3-O-(3-hydroxytetradecanoyl)-N-acetylglucosamine + H2O <=> UDP-3-O-(3-hydroxytetradecanoyl)-D-glucosamine + Acetate (R04587, EC 3.5.1.108). Catalysed by UDP-3-O-[3-hydroxymyristoyl] N-acetylglucosamine deacetylase / 3-hydroxyacyl-[acyl-carrier-protein] dehydratase: EG346_11985.
3) UDP-3-O-(3-hydroxytetradecanoyl)-D-glucosamine => UDP-2,3-bis(3-hydroxytetradecanoyl)glucosamine. UDP-3-O-(3-hydroxytetradecanoyl)-D-glucosamine + (3R)-3-Hydroxytetradecanoyl-[acyl-carrier protein] <=> UDP-2,3-bis(3-hydroxytetradecanoyl)glucosamine + Acyl-carrier protein (R04550, EC 2.3.1.191). Catalysed by UDP-3-O-[3-hydroxymyristoyl] glucosamine N-acyltransferase: lpxD (EG346_11980), EG346_12000, lpxD (EG346_17165).
4) UDP-2,3-bis(3-hydroxytetradecanoyl)glucosamine => Lipid X. UDP-2,3-bis(3-hydroxytetradecanoyl)glucosamine + H2O <=> UMP + Lipid X (R04549, EC 3.6.1.54). Catalysed by UDP-2,3-diacylglucosamine hydrolase: EG346_11165.
5) UDP-2,3-bis(3-hydroxytetradecanoyl)glucosamine + Lipid X => Lipid A disaccharide. UDP-2,3-bis(3-hydroxytetradecanoyl)glucosamine + Lipid X <=> UDP + Lipid A disaccharide (R04606, EC 2.4.1.182). Catalysed by lipid-A-disaccharide synthase: EG346_09235.
6) Lipid A disaccharide => 2,3,2'3'-Tetrakis(3-hydroxytetradecanoyl)-D-glucosaminyl-1,6-beta-D-glucosamine 1,4'-bisphosphate. ATP + Lipid A disaccharide <=> ADP + 2,3,2'3'-Tetrakis(3-hydroxytetradecanoyl)-D-glucosaminyl-1,6-beta-D-glucosamine 1,4'-bisphosphate (R04657, EC 2.7.1.130). Catalysed by tetraacyldisaccharide 4'-kinase: lpxK (EG346_09750).
7) 2,3,2'3'-Tetrakis(3-hydroxytetradecanoyl)-D-glucosaminyl-1,6-beta-D-glucosamine 1,4'-bisphosphate => 3-Deoxy-D-manno-octulosonyl-lipid IV(A). 2,3,2'3'-Tetrakis(3-hydroxytetradecanoyl)-D-glucosaminyl-1,6-beta-D-glucosamine 1,4'-bisphosphate + CMP-3-deoxy-D-manno-octulosonate <=> 3-Deoxy-D-manno-octulosonyl-lipid IV(A) + CMP (R04658, EC 2.4.99.12). Catalysed by 3-deoxy-D-manno-octulosonic-acid transferase: EG346_09035.
8) 3-Deoxy-D-manno-octulosonyl-lipid IV(A) => KDO2-lipid IVA. 3-Deoxy-D-manno-octulosonyl-lipid IV(A) + CMP-3-deoxy-D-manno-octulosonate <=> KDO2-lipid IVA + CMP (R05074, EC 2.4.99.13). Catalysed by 3-deoxy-D-manno-octulosonic-acid transferase: EG346_09035.
9) KDO2-lipid IVA => Lauroyl-KDO2-lipid IV(A). Dodecanoyl-[acyl-carrier protein] + KDO2-lipid IVA <=> Lauroyl-KDO2-lipid IV(A) + Acyl-carrier protein (R05146, EC 2.3.1.241). Catalysed by Kdo2-lipid IVA lauroyltransferase/acyltransferase: EG346_18115.
10) Lauroyl-KDO2-lipid IV(A) => KDO2-lipid A. Reaction R05075. No gene is listed for this step.

[Further reactions]
Octadecanoyl-[acyl-carrier protein] + H. pylori KDO2-lipid IVA <=> Stearoyl-KDO2-lipid IVA + Acyl-carrier protein (R12193, EC 2.3.1.-). Catalysed by Kdo2-lipid IVA lauroyltransferase/acyltransferase: EG346_18115.
3-Deoxy-D-manno-octulosonyl-lipid IV(A) + CMP-3-deoxy-D-manno-octulosonate <=> Di[3-deoxy-D-manno-octulosonyl]-lipid IV(A) + CMP (R06285, EC 2.4.99.13). Catalysed by 3-deoxy-D-manno-octulosonic-acid transferase: EG346_09035.

Name of this pathway: Lipopolysaccharide biosynthesis - Chryseobacterium carnipullorum
KEGG pathway ccau00540
Class: Metabolism > Glycan biosynthesis and metabolism
